# Degradation of flavonoids - Pseudomonas entomophila
KEGG pathway pen00946
Organism: Pseudomonas entomophila (Prokaryotes > Bacteria > other Gammaproteobacteria > Pseudomonas)
Projected from a reference pathway through KEGG orthologs, so not all of it need apply to this organism.
Class: Metabolism > Biosynthesis of other secondary metabolites

[Reactions]
- Daidzin => Daidzein. Daidzin + H2O <=> Daidzein + beta-D-Glucose (R13051, EC 3.2.1.21). Catalysed by beta-glucosidase: bglX (PSEEN4339).
- Genistin => Genistein. Genistin + H2O <=> Genistein + beta-D-Glucose (R13052, EC 3.2.1.21). Catalysed by beta-glucosidase: bglX.
- Isoquercitrin => Quercetin. Isoquercitrin + H2O <=> Quercetin + beta-D-Glucose (R13065, EC 3.2.1.21). Catalysed by beta-glucosidase: bglX.
- Naringenin 7-O-beta-D-glucoside => Naringenin. Naringenin 7-O-beta-D-glucoside + H2O <=> Naringenin + beta-D-Glucose (R13081, EC 3.2.1.21). Catalysed by beta-glucosidase: bglX.
